AGORA2 Parabacteroides distasonis ERR2221129: Lysine metabolism
Organism: Parabacteroides distasonis ERR2221129
7 reactions and 4 genes.
Reactions are grouped by the subsystem they have in other AGORA2 strains.

1. L,L-diaminopimelate aminotransferase (26DAPLLAT), EC 2.6.1.83
   LL-2,6-Diaminoheptanedioate + 2-Oxoglutarate ⇌ L-glutamate + Water + proton + 2,3,4,5-Tetrahydrodipicolinate  (cytoplasm)
   Genes: ERR2221129.contigs.RAST.CDS.3459

2. Dihydrodipicolinate reductase (NADPH), reversible (DHDPRyr), EC 1.3.1.26
   2,3-Dihydrodipicolinate + proton + Nicotinamide adenine dinucleotide phosphate - reduced ⇌ Nicotinamide adenine dinucleotide phosphate + 2,3,4,5-Tetrahydrodipicolinate  (cytoplasm)

3. diaminopimelate epimerase (DAPE), EC 5.1.1.7
   LL-2,6-Diaminoheptanedioate ⇌ meso-2,6-Diaminoheptanedioate  (cytoplasm)
   Genes: ERR2221129.contigs.RAST.CDS.3460

4. diaminopimelate decarboxylase (DAPDC), EC 4.1.1.20
   meso-2,6-Diaminoheptanedioate + proton → Carbon dioxide + L-lysine  (cytoplasm)
   Genes: ERR2221129.contigs.RAST.CDS.4422

5. Lysine 2,3-aminomutase (EC 5.4.3.2) (LYSAM)
   L-lysine ⇌ (3S)-3,6-Diaminohexanoate  (cytoplasm)
   Genes: ERR2221129.contigs.RAST.CDS.2201

6. dihydrodipicolinate synthase (DHDPS), EC 4.3.3.7
   L-Aspartate 4-semialdehyde + Pyruvate → 2,3-Dihydrodipicolinate + 2 Water + proton  (cytoplasm)

7. L-2-Amino-6-oxopimelate conversion to 2,3,4,5-Tetrahydrodipicolinate (spontaneous) (L2A6ODs)
   L-2-Amino-6-oxopimelate → Water + proton + 2,3,4,5-Tetrahydrodipicolinate  (cytoplasm)

Genes: ERR2221129.contigs.RAST.CDS.3459, ERR2221129.contigs.RAST.CDS.4422, ERR2221129.contigs.RAST.CDS.3460, ERR2221129.contigs.RAST.CDS.2201